NAD(+) biosynthesis in Mesomycoplasma neurolyticum

Class: Cofactor biosynthesis. Proteins placed by automatic annotation (unreviewed entries).

Sub-pathway: nicotinate D-ribonucleotide from nicotinate
Step 1 of 1: nicotinate phosphoribosyltransferase (EC 6.3.4.21). Genes: NCTC10166_00127 (A0A449A4K8)
  5-phospho-alpha-D-ribose 1-diphosphate + nicotinate + ATP + H2O = nicotinate beta-D-ribonucleotide + ADP + phosphate + diphosphate [RHEA:36163]

Sub-pathway: deamido-NAD(+) from nicotinate D-ribonucleotide
Step 1 of 1: nicotinate-nucleotide adenylyltransferase (EC 2.7.7.18); bis(5'-nucleosyl)-tetraphosphatase (symmetrical) (EC 3.6.1.41). Genes: nadD (NCTC10166_00405, A0A449A5C8)
  nicotinate beta-D-ribonucleotide + ATP + H(+) = deamido-NAD(+) + diphosphate [RHEA:22860]
  P(1),P(4)-bis(5'-adenosyl) tetraphosphate + H2O = 2 ADP + 2 H(+) [RHEA:24252]

Sub-pathway: NAD(+) from deamido-NAD(+) (ammonia route)
Step 1 of 1: NAD(+) synthase (EC 6.3.1.5). Genes: nadE (NCTC10166_00194, A0A449A4R2)
  deamido-NAD(+) + NH4(+) + ATP = AMP + diphosphate + NAD(+) + H(+) [RHEA:21188]
